DNA damage response
Galdieria sulphuraria, MapMan bin assignment (Mercator4 X4, Ensembl Plants 39)

Identifier: 14
Child terms with annotated genes: DNA damage response > DNA damage sensing and signalling (2); DNA damage response > BRCA1–BARD1 DNA-damage response heterodimer (1); DNA damage response > BRCC DNA-damage response complex (2); DNA damage response > DNA repair polymerase activities (5); DNA damage response > DNA repair mechanisms (36)

DNA damage response > DNA damage sensing and signalling (2):
Gasu_12580, Gasu_48620

DNA damage response > BRCA1–BARD1 DNA-damage response heterodimer (1):
Gasu_05130

DNA damage response > BRCC DNA-damage response complex (2):
Gasu_21050 Gasu_42740

DNA damage response > DNA repair polymerase activities (5):
Gasu_01390, Gasu_22910, Gasu_30190, Gasu_49870, Gasu_62750

DNA damage response > DNA repair mechanisms (36):
- Gasu_51510 (DNA damage-binding protein 2)
- Gasu_29220 (flap endonuclease-1)
- Gasu_05140 (AP endonuclease 2)
- Gasu_38930 (DNA ligase 4)
- Gasu_49010 (DNA excision repair protein ERCC-2)
- Gasu_42540 (trifunctional protein carbamoyl-phosphate synthase (glutamine-dependent) / aspartate carbamoyltransferase / dihydroorotase (CAD protein))
- Gasu_15950 (DNA damage-binding protein 1)
- Gasu_54670 (deoxyribodipyrimidine photo-lyase)
- Gasu_10060 (double-strand break repair protein MRE11)
- Gasu_15380 (transcription initiation factor TFIIH subunit H2)
- Gasu_41340 (uncharacterized protein)
- Gasu_19890 (DNA excision repair protein ERCC-3)
- Gasu_43640 (transcription initiation factor TFIIH subunit H1)
- Gasu_49160 (exodeoxyribonuclease III)
- Gasu_24250 (exodeoxyribonuclease III)
- Gasu_50290 (uncharacterized protein)
- Gasu_22900 (DNA mismatch repair protein PMS2)
- Gasu_41540 (DNA repair protein SPR18-like protein)
- Gasu_54170 (exonuclease 1)
- Gasu_60210 (DNA-3-methyladenine glycosylase)
- Gasu_28920 (formamidopyrimidine-DNA glycosylase)
- Gasu_21610 (DNA repair protein SMC6)
- Gasu_43040 (DNA repair protein RAD5)
- Gasu_24920 (nucleotide excision repair complex subunit XPC-like protein)
- Gasu_29550 (DNA mismatch repair protein MutS)
- Gasu_12600 (ATP-dependent DNA helicase 2 subunit 2)
- Gasu_27690 (deoxyribodipyrimidine photo-lyase)
- Gasu_26500 (DNA mismatch repair protein MutS)
- Gasu_24280 (DNA ligase 1)
- Gasu_33630 (uncharacterized protein)
- Gasu_48900 (TFIIH basal transcription factor complex TTD-A subunit)
- Gasu_05100 (DNA mismatch repair protein MLH1)
- Gasu_28150 (ATP-dependent DNA helicase 2 subunit 1)
- Gasu_31270 (DNA excision repair protein ERCC-2)
- Gasu_48480 (uracil-DNA glycosylase)
- Gasu_06410 (centrin-2)
